Organism: Mumia flava. Proteins placed by automatic annotation (unreviewed entries).

Sub-pathway: CDP-diacylglycerol from sn-glycerol 3-phosphate
Step 3 of 3: phosphatidate cytidylyltransferase (EC 2.7.7.41). Genes: CLV56_0512 (A0A0B2BLD7)
  a 1,2-diacyl-sn-glycero-3-phosphate + CTP + H(+) = a CDP-1,2-diacyl-sn-glycerol + diphosphate [RHEA:16229]

Pathway: CDP-diacylglycerol biosynthesis (phospholipid metabolism) in Mumia flava.
